Acetyl-CoA biosynthesis in Paraburkholderia fynbosensis

Class: Metabolic intermediate biosynthesis. Proteins placed by automatic annotation (unreviewed entries).

Sub-pathway: acetyl-CoA from acetate
Step 1 of 2: acetate kinase (EC 2.7.2.1). Genes: ackA_1 (LMG27177_01580, A0A6J5FPK0), ackA_2 (LMG27177_03393, A0A6J5G4M7)
  acetate + ATP = acetyl phosphate + ADP [RHEA:11352]
